# Integrated stress response (ISR) signaling pathway - Aspergillus puulaauensis
KEGG pathway apuu04156
Organism: Aspergillus puulaauensis (Eukaryotes > Fungi > Ascomycetes > Eurotiomycetes)
The steps and any description are KEGG's general ones. This genome's genes are matched to them by orthology.
Class: Cellular Processes > Cell growth and death

## Genes
* APUU_30330A: uncharacterized protein [K03237]
* GCN3 (APUU_11976A): translation initiation factor eIF-2B subunit alpha [K03239]
* GCD11 (APUU_70654S): translation initiation factor 2 subunit 3 [K03242]
* APUU_12167A: uncharacterized protein [K03680]
* GCD7 (APUU_50365A): translation initiation factor eIF-2B subunit beta [K03754]
* HSP70_1 (APUU_11055S): molecular chaperone DnaK [K04043]
* HSP60 (APUU_11181A): chaperonin [K04077; EC 5.6.1.7]
* HSP90 (APUU_60574A): heat shock protein 90 [K04079]
* PP1 (APUU_11652A): serine\/threonine-protein phosphatase PP1 [K06269; EC 3.1.3.16]
* PZH1 (APUU_40605A): serine\/threonine protein phosphatase Pzh1 [K06269; EC 3.1.3.16]
* TOR1 (APUU_11027S): phosphatidylinositol kinase-related protein kinase Tor1 [K07203; EC 2.7.11.1]
* APUU_70910A: uncharacterized protein [K07204]
* APUU_30536S: uncharacterized protein [K07232; EC 4.3.2.7]
* LST8 (APUU_50376S): TOR complex subunit lst8 [K08266]
* ATG8 (APUU_41229A): ubiquitin-like protein atg8 [K08341]
* PIM1 (APUU_51126A): ATP-dependent Lon protease pim1 [K08675; EC 3.4.21.53]
* KAR2 (APUU_21003S): ATPase with role in protein import into the ER [K09490; EC 5.6.1.10]
* TEL2 (APUU_20815S): telomere binding protein [K11137]
* APUU_20560A: uncharacterized protein [K16196; EC 2.7.11.1]
* APUU_11158A: uncharacterized protein [K20403]
